Tetrahydrofolylpolyglutamate biosynthesis in Pyrenophora seminiperda CCB06

Class: Cofactor biosynthesis. Proteins placed by automatic annotation (unreviewed entries).

Member: tetrahydrofolate synthase (EC 6.3.2.17). Genes: GMOD_00006161 (A0A3M7M4H7)
  (6S)-5,6,7,8-tetrahydrofolyl-(gamma-L-Glu)(n) + L-glutamate + ATP = (6S)-5,6,7,8-tetrahydrofolyl-(gamma-L-Glu)(n+1) + ADP + phosphate + H(+) [RHEA:10580]
Other members. Genes: GMOD_00005281 (A0A3M7LVF2)
